Pyruvate fermentation to lactate in Orlajensenia flava

Class: Fermentation. Proteins placed by automatic annotation (unreviewed entries).

Sub-pathway: (S)-lactate from pyruvate
Step 1 of 1: L-lactate dehydrogenase (EC 1.1.1.27). Genes: ldh (E6C70_07365, A0A4S4FVS6)
  (S)-lactate + NAD(+) = pyruvate + NADH + H(+) [RHEA:23444]
